EMBL GEMs Nocardia jejuensis NBRC 103114: Amino Acid Metabolism
Organism: Nocardia jejuensis NBRC 103114
4 reactions and 7 genes.
The model file names no subsystems; reactions are grouped by the subsystem or pathway that their identifiers have in BiGG, VMH, KEGG or MetaCyc, so a group may be only a fragment of its pathway.

1. L-alanine dehydrogenase, EC 1.4.1.1
   L-Alanine + H2O + NAD+ -> H+ + NADH + Ammonium + Pyruvate  (cytosol)
   Genes: WP_067687082.1 or WP_067688255.1

2. Phenylacetate-CoA ligase (indoleacetate)
   ATP + CoA + Indole 3 acetate -> AMP + Diphosphate + S-2-(indol-3-yl)acetyl-CoA  (cytosol)
   Genes: WP_067686190.1

3. Pyridoxal-5-phosphate synthase
   Glyceraldehyde 3-phosphate + L-Glutamine + Alpha-D-Ribose 5-phosphate -> L-Glutamate + H+ + 3 H2O + Phosphate + Pyridoxal 5'-phosphate  (cytosol)
   Genes: WP_067689954.1 and WP_067690201.1

4. Ornithine transacetylase, EC 2.3.1.35
   N2-Acetyl-L-ornithine + L-Glutamate <-> N-Acetyl-L-glutamate + Ornithine  (cytosol)
   Genes: WP_067687197.1 or WP_067697570.1